Organism: Mus musculus (translated from human by orthology)
Evidence: text mining, prediction, high-throughput screens or automatic expansion of pathway diagrams; not curated as such by hand

Text-mined or predicted regulation:
- Transcription factors without a cited paper, each regulates transcription of [this gene product]: Atf2, Bcl11a, Epas1, Prdm1, Smad3, Sox10, Zc3h8, Zfx [ReMap, DoRothEA confidence D]; Cebpa, Ctcf, E2f4, Egr1, Fos, Foxa1, Foxp1, Gata3, Hnf4a, Mitf, Prdm14, Spi1, Stat1, Tfap2c, Tp53 [PAZAR, DoRothEA confidence D]; Znf263 [HOCOMOCO, JASPAR, PAZAR, DoRothEA confidence C]

Target: Kcmf1
Identifier: Q80UY2
Protein name: E3 ubiquitin-protein ligase KCMF1